Organism: Trifolium pratense
Source: PlantRegMap
Method: promoter motif matches that lie in conserved elements or pass the FunTFBS conservation filter

Targets with a functional binding site (FunTFBS) (15):
Tp57577_TGAC_v2_gene1404, Tp57577_TGAC_v2_gene20647, Tp57577_TGAC_v2_gene27832, Tp57577_TGAC_v2_gene28403, Tp57577_TGAC_v2_gene29171, Tp57577_TGAC_v2_gene30384, Tp57577_TGAC_v2_gene30677, Tp57577_TGAC_v2_gene35229, Tp57577_TGAC_v2_gene36674, Tp57577_TGAC_v2_gene37514, Tp57577_TGAC_v2_gene37748, Tp57577_TGAC_v2_gene5361, Tp57577_TGAC_v2_gene6559, Tp57577_TGAC_v2_gene9208, Tp57577_TGAC_v2_gene9537

Targets with a motif in a conserved element (73):
Tp57577_TGAC_v2_gene10183, Tp57577_TGAC_v2_gene10631, Tp57577_TGAC_v2_gene11516, Tp57577_TGAC_v2_gene1165, Tp57577_TGAC_v2_gene12172, Tp57577_TGAC_v2_gene12520, Tp57577_TGAC_v2_gene13053, Tp57577_TGAC_v2_gene13862, Tp57577_TGAC_v2_gene14001, Tp57577_TGAC_v2_gene14254, Tp57577_TGAC_v2_gene14763, Tp57577_TGAC_v2_gene1483, Tp57577_TGAC_v2_gene15143, Tp57577_TGAC_v2_gene15145, Tp57577_TGAC_v2_gene16778, Tp57577_TGAC_v2_gene17028, Tp57577_TGAC_v2_gene17888, Tp57577_TGAC_v2_gene20101, Tp57577_TGAC_v2_gene21854, Tp57577_TGAC_v2_gene21919, Tp57577_TGAC_v2_gene22405, Tp57577_TGAC_v2_gene22576, Tp57577_TGAC_v2_gene23752, Tp57577_TGAC_v2_gene23806, Tp57577_TGAC_v2_gene26058,
Tp57577_TGAC_v2_gene26231, Tp57577_TGAC_v2_gene26272, Tp57577_TGAC_v2_gene26645, Tp57577_TGAC_v2_gene26769, Tp57577_TGAC_v2_gene26949, Tp57577_TGAC_v2_gene27887, Tp57577_TGAC_v2_gene28627, Tp57577_TGAC_v2_gene29055, Tp57577_TGAC_v2_gene29748, Tp57577_TGAC_v2_gene30428, Tp57577_TGAC_v2_gene31515, Tp57577_TGAC_v2_gene32018, Tp57577_TGAC_v2_gene32269, Tp57577_TGAC_v2_gene32285, Tp57577_TGAC_v2_gene32693, Tp57577_TGAC_v2_gene32880, Tp57577_TGAC_v2_gene32940, Tp57577_TGAC_v2_gene3358, Tp57577_TGAC_v2_gene34349, Tp57577_TGAC_v2_gene34444, Tp57577_TGAC_v2_gene34545, Tp57577_TGAC_v2_gene35043, Tp57577_TGAC_v2_gene35240, Tp57577_TGAC_v2_gene35978, Tp57577_TGAC_v2_gene37327,
Tp57577_TGAC_v2_gene37370, Tp57577_TGAC_v2_gene37613, Tp57577_TGAC_v2_gene37824, Tp57577_TGAC_v2_gene3809, Tp57577_TGAC_v2_gene38163, Tp57577_TGAC_v2_gene38895, Tp57577_TGAC_v2_gene39035, Tp57577_TGAC_v2_gene39221, Tp57577_TGAC_v2_gene405, Tp57577_TGAC_v2_gene4146, Tp57577_TGAC_v2_gene4565, Tp57577_TGAC_v2_gene4672, Tp57577_TGAC_v2_gene4844, Tp57577_TGAC_v2_gene4873, Tp57577_TGAC_v2_gene5258, Tp57577_TGAC_v2_gene5532, Tp57577_TGAC_v2_gene5962, Tp57577_TGAC_v2_gene6426, Tp57577_TGAC_v2_gene6450, Tp57577_TGAC_v2_gene6467, Tp57577_TGAC_v2_gene6603, Tp57577_TGAC_v2_gene8880, Tp57577_TGAC_v2_gene9286

Regulon: Tp57577_TGAC_v2_gene10453 targets
